MapMan bin: Lipid metabolism > glycerolipid synthesis > phosphatidic acid > diacylglycerol kinase
Species: Ostreococcus lucimarinus
Database: MapMan bin assignment (Mercator4 X4, Ensembl Plants 39)
Identifier: 5.2.1.4
Parent bin: Lipid metabolism > glycerolipid synthesis > phosphatidic acid

Genes assigned to this bin (2):
- OSTLU_31162 (hypothetical protein)
- OSTLU_35343 (hypothetical protein)
